Dimethylallyl diphosphate biosynthesis in Methylotenera mobilis JLW8

Class: Isoprenoid biosynthesis. Proteins placed by automatic annotation (unreviewed entries).

Sub-pathway: dimethylallyl diphosphate from (2E)-4-hydroxy-3-methylbutenyl diphosphate
Step 1 of 1: 4-hydroxy-3-methylbut-2-enyl diphosphate reductase (EC 1.17.7.4). Genes: ispH (Mmol_2279, C6WTP0)
  dimethylallyl diphosphate + 2 oxidized [2Fe-2S]-[ferredoxin] + H2O = (2E)-4-hydroxy-3-methylbut-2-enyl diphosphate + 2 reduced [2Fe-2S]-[ferredoxin] + 2 H(+) [RHEA:24825]
  isopentenyl diphosphate + 2 oxidized [2Fe-2S]-[ferredoxin] + H2O = (2E)-4-hydroxy-3-methylbut-2-enyl diphosphate + 2 reduced [2Fe-2S]-[ferredoxin] + 2 H(+) [RHEA:24488]
